Organism: Terrimicrobium sacchariphilum. Proteins placed by automatic annotation (unreviewed entries).

Sub-pathway: D-xylulose 5-phosphate from L-arabinose (bacterial route)
Step 1 of 3: L-arabinose isomerase (EC 5.3.1.4). Genes: araA (TSACC_2610, A0A146G441)
  beta-L-arabinopyranose = L-ribulose [RHEA:14821]

Pathway: L-arabinose degradation via L-ribulose (carbohydrate degradation) in Terrimicrobium sacchariphilum.
